Organism: Cytospora chrysosperma. Proteins placed by automatic annotation (unreviewed entries).

Sub-pathway: CO(2) and NH(3) from urea (urease route)
Step 1 of 1: urease (EC 3.5.1.5). Genes: VSDG_08829 (A0A423VDT8)
  urea + 2 H2O + H(+) = hydrogencarbonate + 2 NH4(+) [RHEA:20557]

Pathway: urea degradation (nitrogen metabolism) in Cytospora chrysosperma.
